Galactose metabolism in Candidatus Lachnocurva vaginae
Subsystem of 699240.12 (emmamglass/PATHGENN), a genome-scale metabolic model of Candidatus Lachnocurva vaginae. It holds 10 reactions and 7 genes.
The model file names no subsystems; reactions are grouped by the subsystem or pathway that their identifiers have in BiGG, VMH, KEGG or MetaCyc, so a group may be only a fragment of its pathway.
The model names genes by KEGG entries, such as rix:RO1_25700. These are probably homologs, not this organism's own genes.

reaction | equation | compartment | EC | gene rule | PMID
rxn32803_c: CTP:D-Tagatose 6-phosphate 1-phosphotransferase | D-Tagatose 6-phosphate + CTP ⇌ D-Tagatose 1,6-biphosphate + H+ + CDP | cytosol | 2.7.1.11 | rix:RO1_25700 | -
rxn32571_c: ITP:D-Tagatose 6-phosphate 1-phosphotransferase | ITP + D-Tagatose 6-phosphate ⇌ H+ + IDP + D-Tagatose 1,6-biphosphate | cytosol | 2.7.1.11 | rix:RO1_25700 | -
rxn32492_c: UTP:D-Tagatose 6-phosphate 1-phosphotransferase | UTP + D-Tagatose 6-phosphate ⇌ UDP + H+ + D-Tagatose 1,6-biphosphate | cytosol | 2.7.1.11 | rix:RO1_25700 | -
rxn33087_c: ATP:D-tagatose-6-phosphate 1-phosphotransferase | ATP + D-Tagatose 6-phosphate ⇌ ADP + H+ + D-Tagatose 1,6-biphosphate | cytosol | 2.7.1.11, 2.7.1.144, 2.7.1.56 | rix:RO1_25700 | -
rxn33488_c: Sucrose Alpha-Glucohydrolase | Sucrose + H2O ⇌ D-Fructose + ALPHA-D-GLUCOSE | cytosol | 3.2.1.10, 3.2.1.20, 3.2.1.26 | aft:BBF96_13950 or cpat:CLPA_c31850 | -
rxn35560_c: Lactose galactohydrolase | beta-Lactose + H2O ⇌ beta D-Galactose + ALPHA-D-GLUCOSE | cytosol | 3.2.1.108 | lrs:PX52LOC_03356 | -
rxn38829_c: 4-epimerase | UDP-glucose ⇌ UDP-galactose | cytosol | 5.1.3.2 | blab:EYS05_02430 | -
rxn00358_c: UDP-D-galactopyranose furanomutase | UDP-galactose ⇌ UDP-D-galacto-1,4-furanose | cytosol | 5.4.99.9 | blau:DQQ01_10475 | -
rxn15728_c: Protein-N(pai)-phosphohistidine:N-Acetyl-D-galactosamine N(pai)-phosphotransferase | N-Acetyl-beta-D-galactosamine + Protein N-pros-phosphohistidine ⇌ N-Acetyl-D-galactosamine 6-phosphate + Protein histidine | cytosol | 2.7.1.69 | sip:N597_00370 | -
rxn11879_c: Protein-N(Pai)-Phosphohistidine:D-Galactosamine N(Pai)-Phosphotransferase | D-Chondrosamine + Protein N-pros-phosphohistidine ⇌ D-Galactosamine 6-phosphate + Protein histidine | cytosol | 2.7.1.69 | sip:N597_00370 | -

Genes: rix:RO1_25700, blau:DQQ01_10475, aft:BBF96_13950, cpat:CLPA_c31850, blab:EYS05_02430, lrs:PX52LOC_03356, sip:N597_00370